Starch biosynthesis

Organism: Brassica rapa
Source: Plant Reactome R-BRA-1119477; GO: starch biosynthetic process (GO:0019252)

Inferred computationally, by protein orthology, from the curated rice pathway; names of forms and residue numbers follow that pathway's proteins.

Parent pathway: Carbohydrate metabolism; Regulatory network of nutrient accumulation; Root gravitropism

Steps, following the curated links (steps without a link are placed after those that make their inputs):

Step 1. Glucose-6-phosphate isomerase
Reaction: Fru(6)P -> G6P
Takes place in: cytosol
Where:
  Fru(6)P = beta-D-fructofuranose 6-phosphate(2-)
  G6P = alpha-D-glucose 6-phosphate(2-)

Step 2. Glucose-6-phosphate/phosphate transport
Reaction: G6P [cytosol] -> G6P [amyloplast]
Catalysed by: Homologues of OsGPT1 [amyloplast], glucose-6-phosphate transmembrane transporter activity
Where:
  Homologues of OsGPT1 = any of A03p014930.1_BraROA, A01p041350.1_BraROA, A09p078330.1_BraROA, A02p015960.1_BraROA, A10p017870.1_BraROA

Step 3. Phosphoglucomutase
Reaction: G6P -> G1P
Takes place in: cytosol
Catalysed by: phosphoglucomutase, phosphoglucomutase activity (EC 5.4.2.2)
Where:
  G1P = alpha-D-glucose 1-phosphate(2-)
  phosphoglucomutase = any of Homologues of phosphoglucomutase, A10p014300.1_BraROA
  Homologues of phosphoglucomutase = any of A09p053540.1_BraROA, A08p036630.1_BraROA
Next: step 8, step 4
Leads on, in another pathway, to: alpha-D-glucose 6-phosphate <=> fructose-6-phosphate [cytosol] (in Cytosolic glycolysis)

Step 4. Glucose-1-phosphate adenylyltransferase (amyloplast)
Reaction: G1P + ATP + H+ -> PPi + ADP-alpha-D-glucose
Takes place in: amyloplast
Catalysed by: AGPase-amyloplast-located, glucose-1-phosphate adenylyltransferase activity (EC 2.7.7.27)
Where:
  ADP-alpha-D-glucose = ADP alpha-D-glucoside
  AGPase-amyloplast-located = complex of 2 Homologues of AGPS1, 2 AGPL
  Homologues of AGPS1 = any of A07p010300.1_BraROA, A06p047440.1_BraROA
  AGPL = any of Homologues of AGPL1, Homologues of AGPL3
  Homologues of AGPL1 = any of A10p026840.1_BraROA, A02p009180.1_BraROA
  Homologues of AGPL3 = any of A09p049790.1_BraROA, A04p021550.1_BraROA, A06p057580.1_BraROA

Step 5. Starch synthase (amyloplast)
Reaction: ADP-alpha-D-glucose + (1,4-alpha-glycosyl)n -> (1,4-alpha-glycosyl)n + ADP + H+
Takes place in: amyloplast
Catalysed by: soluble Starch Synthase (SSs), alpha-1,4-glucan glucosyltransferase (ADP-glucose donor) activity (EC 2.4.1.21)
Where:
  (1,4-alpha-glycosyl)n = (1->4)-alpha-D-glucan
  soluble Starch Synthase (SSs) = any of Homologues of soluble Starch Synthase (SSIII-1), Homologues of soluble Starch Synthase (SSII-1), A08p019960.1_BraROA, A06p042730.1_BraROA, Homologues of soluble Starch Synthase (SSIIIA/SSIII-2)
  Homologues of soluble Starch Synthase (SSIII-1) = any of A08p041900.1_BraROA, A06p009490.1_BraROA
  Homologues of soluble Starch Synthase (SSII-1) = any of A01p059580.1_BraROA, A05p055070.1_BraROA
  Homologues of soluble Starch Synthase (SSIIIA/SSIII-2) = any of soluble Starch Synthase (SSIIIA/SSIII-2) (A08p041900.1_BraROA), soluble Starch Synthase (SSIIIA/SSIII-2) (A06p009490.1_BraROA)
Next: step 6

Step 6. Amylopectin formation is catalyzed by the starch branching enzyme (SBE), starch de-branching (DBE) enzymes/Isoamylase (ISA), and pullulanase.
Reaction: (1,4-alpha-glycosyl)n -> amylopectin
Takes place in: amyloplast
Catalysed by: SBE and DBE enzymes, 1,4-alpha-glucan branching enzyme activity (EC 2.4.1.18)
Where:
  SBE and DBE enzymes = any of Homologues of 1,4-alpha-glucan-branching enzyme (SBE3), A05p038040.1_BraROA, ISA1 (A05p007810.1_BraROA), ISA2 (A10p002060.1_BraROA), ISA3 (A03p029790.1_BraROA)
  Homologues of 1,4-alpha-glucan-branching enzyme (SBE3) = any of A05p011050.1_BraROA, A10p039750.1_BraROA

Step 7. Amylose biosynthesis by Granule-Bound Starch Synthase (GBSS)
Reaction: ADP-alpha-D-glucose + (1,4-alpha-glycosyl)n -> amylose + ADP + H+
Takes place in: amyloplast
Catalysed by: granule-bound Starch Synthase (GBSS), alpha-1,4-glucan glucosyltransferase (ADP-glucose donor) activity (EC 2.4.1.21)
Where:
  granule-bound Starch Synthase (GBSS) = any of granule-bound starch synthase 1 (GBSSI, or Waxy) (A05p032800.1_BraROA), A05p032800.1_BraROA

Step 8. ADP-glucose pyrophosphorylase (AGPase)
Reaction: G1P + H+ + ATP -> ADP-D-glucose + PPi
Takes place in: cytosol
Catalysed by: AGPase-cytosolic, glucose-1-phosphate adenylyltransferase activity (EC 2.7.7.27)
Where:
  ADP-D-glucose = ADP alpha-D-glucoside
  AGPase-cytosolic = complex of 2 Homologues of AGPL2, 2 Homologues of AGPS2
  Homologues of AGPL2 = any of A09p049790.1_BraROA, A04p021550.1_BraROA, A06p057580.1_BraROA
  Homologues of AGPS2 = any of A07p010300.1_BraROA, A06p047440.1_BraROA

Step 9. Phosphoglucomutase (plastid stroma)
Reaction: G6P -> G1P
Takes place in: amyloplast
Catalysed by: phosphoglucomutase, phosphoglucomutase activity (EC 5.4.2.2)

Genes (30): A01p041350.1_BraROA, A01p059580.1_BraROA, A02p007970.1_BraROA, A02p009180.1_BraROA, A02p015960.1_BraROA, A03p014930.1_BraROA, A03p029790.1_BraROA, A04p021550.1_BraROA, A05p007810.1_BraROA, A05p011050.1_BraROA, A05p032800.1_BraROA, A05p038040.1_BraROA, A05p055070.1_BraROA, A06p009490.1_BraROA, A06p042730.1_BraROA, A06p047440.1_BraROA, A06p057580.1_BraROA, A07p010300.1_BraROA, A07p044240.1_BraROA, A08p019960.1_BraROA, A08p036630.1_BraROA, A08p041900.1_BraROA, A09p049790.1_BraROA, A09p053540.1_BraROA, A09p078330.1_BraROA, A10p002060.1_BraROA, A10p014300.1_BraROA, A10p017870.1_BraROA, A10p026840.1_BraROA, A10p039750.1_BraROA